Pathway: Aminoacyl-tRNA biosynthesis - Corynebacterium durum
KEGG pathway cdur00970
Organism: Corynebacterium durum (Prokaryotes > Bacteria > Actinomycetota > Corynebacterium)
Projected from a reference pathway through KEGG orthologs, so not all of it need apply to this organism.
Class: Genetic Information Processing > Translation

Reactions:
* L-Tyrosine => L-Tyrosyl-tRNA(Tyr). ATP + L-Tyrosine + tRNA(Tyr) <=> AMP + Diphosphate + L-Tyrosyl-tRNA(Tyr) (R02918, EC 6.1.1.1). Catalysed by tyrosyl-tRNA synthetase: tyrS (CDUR_06080).
* L-Alanine => L-Alanyl-tRNA. ATP + L-Alanine + tRNA(Ala) <=> AMP + Diphosphate + L-Alanyl-tRNA (R03038, EC 6.1.1.7). Catalysed by alanyl-tRNA synthetase: alaS (CDUR_07250).
* L-Arginine => L-Arginyl-tRNA(Arg). ATP + L-Arginine + tRNA(Arg) <=> AMP + Diphosphate + L-Arginyl-tRNA(Arg) (R03646, EC 6.1.1.19). Catalysed by arginyl-tRNA synthetase: argS (CDUR_05075).
* L-Asparaginyl-tRNA(Asn) => L-Aspartyl-tRNA(Asn). L-Asparaginyl-tRNA(Asn) + L-Glutamate + Orthophosphate + ADP <=> L-Aspartyl-tRNA(Asn) + L-Glutamine + ATP + H2O (R04212, EC 6.3.5.6). Catalysed by aspartyl-tRNA(Asn)/glutamyl-tRNA(Gln) amidotransferase subunit A: gatA1 (CDUR_05330); aspartyl-tRNA(Asn)/glutamyl-tRNA(Gln) amidotransferase subunit B: gatB (CDUR_05435); aspartyl-tRNA(Asn)/glutamyl-tRNA(Gln) amidotransferase subunit C: gatC (CDUR_05325).
* L-Cysteine => L-Cysteinyl-tRNA(Cys). ATP + L-Cysteine + tRNA(Cys) <=> AMP + Diphosphate + L-Cysteinyl-tRNA(Cys) (R03650, EC 6.1.1.16). Catalysed by cysteinyl-tRNA synthetase: cysS (CDUR_11735).
* Glutaminyl-tRNA => L-Glutamyl-tRNA(Gln). Glutaminyl-tRNA + L-Glutamate + Orthophosphate + ADP <=> L-Glutamyl-tRNA(Gln) + L-Glutamine + ATP + H2O (R03905, EC 6.3.5.7). Catalysed by aspartyl-tRNA(Asn)/glutamyl-tRNA(Gln) amidotransferase subunit A: gatA1; aspartyl-tRNA(Asn)/glutamyl-tRNA(Gln) amidotransferase subunit B: gatB; aspartyl-tRNA(Asn)/glutamyl-tRNA(Gln) amidotransferase subunit C: gatC.
* Glycine => Glycyl-tRNA(Gly). ATP + Glycine + tRNA(Gly) <=> AMP + Diphosphate + Glycyl-tRNA(Gly) (R03654, EC 6.1.1.14). Catalysed by glycyl-tRNA synthetase: glyQS (CDUR_09780).
* L-Histidine => L-Histidyl-tRNA(His). ATP + L-Histidine + tRNA(His) <=> AMP + Diphosphate + L-Histidyl-tRNA(His) (R03655, EC 6.1.1.21). Catalysed by histidyl-tRNA synthetase: hisS (CDUR_07295).
* L-Isoleucine => L-Isoleucyl-tRNA(Ile). ATP + L-Isoleucine + tRNA(Ile) <=> AMP + Diphosphate + L-Isoleucyl-tRNA(Ile) (R03656, EC 6.1.1.5). Catalysed by isoleucyl-tRNA synthetase: ileS (CDUR_09005).
* L-Leucine => L-Leucyl-tRNA. ATP + L-Leucine + tRNA(Leu) <=> AMP + Diphosphate + L-Leucyl-tRNA (R03657, EC 6.1.1.4). Catalysed by leucyl-tRNA synthetase: leuS (CDUR_13000).
* L-Lysine => L-Lysyl-tRNA. ATP + L-Lysine + tRNA(Lys) <=> AMP + Diphosphate + L-Lysyl-tRNA (R03658, EC 6.1.1.6). Catalysed by lysyl-tRNA synthetase, class II: lysU (CDUR_11830).
* L-Methionine => L-Methionyl-tRNA. ATP + L-Methionine + tRNA(Met) <=> AMP + Diphosphate + L-Methionyl-tRNA (R03659, EC 6.1.1.10). Catalysed by methionyl-tRNA synthetase: metG (CDUR_04090).
* L-Methionyl-tRNA + 10-Formyltetrahydrofolate <=> Tetrahydrofolate + N-Formylmethionyl-tRNA (R03940, EC 2.1.2.9). Catalysed by methionyl-tRNA formyltransferase: fmt (CDUR_06250).
* L-Phenylalanine => L-Phenylalanyl-tRNA(Phe). ATP + L-Phenylalanine + tRNA(Phe) <=> AMP + Diphosphate + L-Phenylalanyl-tRNA(Phe) (R03660, EC 6.1.1.20). Catalysed by phenylalanyl-tRNA synthetase alpha chain: pheS (CDUR_06020); phenylalanyl-tRNA synthetase beta chain: pheT (CDUR_06025).
* L-Proline => L-Prolyl-tRNA(Pro). ATP + L-Proline + tRNA(Pro) <=> AMP + Diphosphate + L-Prolyl-tRNA(Pro) (R03661, EC 6.1.1.15). Catalysed by prolyl-tRNA synthetase: proS (CDUR_08070).
* L-Serine => L-Seryl-tRNA(Ser). ATP + L-Serine + tRNA(Ser) <=> AMP + Diphosphate + L-Seryl-tRNA(Ser) (R03662, EC 6.1.1.11). Catalysed by seryl-tRNA synthetase: serS (CDUR_12605).
* L-Threonine => L-Threonyl-tRNA(Thr). ATP + L-Threonine + tRNA(Thr) <=> AMP + Diphosphate + L-Threonyl-tRNA(Thr) (R03663, EC 6.1.1.3). Catalysed by threonyl-tRNA synthetase: thrS (CDUR_07410).
* L-Tryptophan => L-Tryptophanyl-tRNA(Trp). ATP + L-Tryptophan + tRNA(Trp) <=> AMP + Diphosphate + L-Tryptophanyl-tRNA(Trp) (R03664, EC 6.1.1.2). Catalysed by tryptophanyl-tRNA synthetase: trpS (CDUR_02695).
* L-Valine => L-Valyl-tRNA(Val). ATP + L-Valine + tRNA(Val) <=> AMP + Diphosphate + L-Valyl-tRNA(Val) (R03665, EC 6.1.1.9). Catalysed by valyl-tRNA synthetase: valS (CDUR_10295).
* L-Aspartate => L-Aspartyl-tRNA(Asp). tRNA(Asp) + L-Aspartate + ATP <=> L-Aspartyl-tRNA(Asp) + Diphosphate + AMP (R05577, EC 6.1.1.12). Catalysed by aspartyl-tRNA synthetase: aspS (CDUR_07265).
* L-Glutamate => L-Glutamyl-tRNA(Glu). tRNA(Glu) + L-Glutamate + ATP <=> L-Glutamyl-tRNA(Glu) + Diphosphate + AMP (R05578, EC 6.1.1.17). Catalysed by glutamyl-tRNA synthetase: gluQ (CDUR_00755), gltX (CDUR_05615).
* L-Serine => L-Seryl-tRNA(Sec). ATP + L-Serine + tRNA(Sec) <=> AMP + Diphosphate + L-Seryl-tRNA(Sec) (R08218, EC 6.1.1.11). Catalysed by seryl-tRNA synthetase: serS.

Other genes on the map:
* CDUR_09680: tRNA Asn [K14220]
* CDUR_11145: tRNA-Asp [K14221]
* CDUR_07450: tRNA Cys [K14222]
* CDUR_04345: tRNA Gln [K14223]
* CDUR_10540: tRNA His [K14226]
* CDUR_00075: tRNA Ile [K14227]
* CDUR_11140: tRNA Phe [K14231]
* CDUR_01865: tRNA Trp [K14235]
* CDUR_01850: tRNA Tyr [K14236]
